L-phenylalanine biosynthesis in Micromonospora pallida

Class: Amino-acid biosynthesis. Proteins placed by automatic annotation (unreviewed entries).

Sub-pathway: phenylpyruvate from prephenate
Step 1 of 1: prephenate dehydratase (EC 4.2.1.51). Genes: pheA (GA0074692_5216, A0A1C6TB74)
  prephenate + H(+) = 3-phenylpyruvate + CO2 + H2O [RHEA:21648]
